A KEGG organism pathway
Organism: Bacterium AB1 (Prokaryotes > Bacteria > unclassified Bacteria)
Projected from a reference pathway through KEGG orthologs, so not all of it need apply to this organism.
Only part of this genome's gene assignments is listed here.

[Genes]
  ligA (AB837_00048): DNA ligase (NAD+) [K01972; EC 6.5.1.2]
  dnaB (AB837_00103): replicative DNA helicase [K02314; EC 5.6.2.3]
  dnaE (AB837_00326): DNA polymerase III subunit alpha [K02337; EC 2.7.7.7]
  polC (AB837_00093): DNA polymerase III subunit epsilon [K02342; EC 2.7.7.7]
  dnaX (AB837_00038): DNA polymerase III subunit gamma/tau [K02343; EC 2.7.7.7]

The pathway described above: DNA replication - Bacterium AB1
KEGG pathway baab03030
Class: Genetic Information Processing > Replication and repair
